Glycine biosynthesis in Klebsiella pneumoniae IS43

Class: Amino-acid biosynthesis. Proteins placed by automatic annotation (unreviewed entries).

Sub-pathway: glycine from L-serine
Step 1 of 1: glycine hydroxymethyltransferase (EC 2.1.2.1). Genes: glyA (W1DKI8)
  (6R)-5,10-methylene-5,6,7,8-tetrahydrofolate + glycine + H2O = (6S)-5,6,7,8-tetrahydrofolate + L-serine [RHEA:15481]
